Pathway: Amino sugar and nucleotide sugar metabolism - Glaesserella sp. 15-184
KEGG pathway gle00520
Organism: Glaesserella sp. 15-184 (Prokaryotes > Bacteria > other Gammaproteobacteria > Glaesserella)
Genes are placed on KEGG's reference pathway by orthology. The organism may not use every step.
Only part of this genome's gene assignments is listed here.
Class: Metabolism > Glycan biosynthesis and metabolism

## UDP-MurNAc biosynthesis, Fru-6P => UDP-MurNAc (module M00995, complete in this genome)
(1) D-Fructose 6-phosphate => D-Glucosamine 6-phosphate. L-Glutamine + D-Fructose 6-phosphate <=> L-Glutamate + D-Glucosamine 6-phosphate (R00768, EC 2.6.1.16). Catalysed by glutamine---fructose-6-phosphate transaminase (isomerizing): glmS (CJD39_07690).
(2) D-Glucosamine 6-phosphate <=> alpha-D-Glucosamine 1-phosphate. alpha-D-Glucosamine 1-phosphate <=> D-Glucosamine 6-phosphate (R02060, EC 5.4.2.10). Catalysed by phosphoglucosamine mutase: CJD39_11185.
(3) alpha-D-Glucosamine 1-phosphate => N-Acetyl-alpha-D-glucosamine 1-phosphate. Acetyl-CoA + alpha-D-Glucosamine 1-phosphate <=> CoA + N-Acetyl-alpha-D-glucosamine 1-phosphate (R05332, EC 2.3.1.157). Catalysed by bifunctional UDP-N-acetylglucosamine pyrophosphorylase / glucosamine-1-phosphate N-acetyltransferase: glmU (CJD39_04215).
(4) N-Acetyl-alpha-D-glucosamine 1-phosphate => UDP-N-acetyl-alpha-D-glucosamine. UTP + N-Acetyl-alpha-D-glucosamine 1-phosphate <=> Diphosphate + UDP-N-acetyl-alpha-D-glucosamine (R00416, EC 2.7.7.23). Catalysed by bifunctional UDP-N-acetylglucosamine pyrophosphorylase / glucosamine-1-phosphate N-acetyltransferase: glmU.
(5) UDP-N-acetyl-alpha-D-glucosamine => UDP-N-acetyl-3-(1-carboxyvinyl)-D-glucosamine. Phosphoenolpyruvate + UDP-N-acetyl-alpha-D-glucosamine <=> UDP-N-acetyl-3-(1-carboxyvinyl)-D-glucosamine + Orthophosphate (R00660, EC 2.5.1.7). Catalysed by UDP-N-acetylglucosamine 1-carboxyvinyltransferase: murA (CJD39_11170).
(6) UDP-N-acetyl-3-(1-carboxyvinyl)-D-glucosamine => UDP-N-acetylmuramate. UDP-N-acetylmuramate + NAD+ <=> UDP-N-acetyl-3-(1-carboxyvinyl)-D-glucosamine + NADH + H+ (R03191, EC 1.3.1.98). Catalysed by UDP-N-acetylmuramate dehydrogenase: murB (CJD39_10675). Alternatively: UDP-N-acetylmuramate + NADP+ <=> UDP-N-acetyl-3-(1-carboxyvinyl)-D-glucosamine + NADPH + H+ (R03192, EC 1.3.1.98). Catalysed by UDP-N-acetylmuramate dehydrogenase: murB.

## GDP-Man biosynthesis, Fru-6P => GDP-Man (module M01000, complete in this genome)
(1) D-Fructose 6-phosphate <=> D-Mannose 6-phosphate. D-Mannose 6-phosphate <=> D-Fructose 6-phosphate (R00772, EC 5.3.1.8). Catalysed by mannose-6-phosphate isomerase: manA (CJD39_10905).
(2) D-Mannose 6-phosphate <=> D-Mannose 1-phosphate (R01818, EC 5.4.2.8). Catalysed by phosphomannomutase: CJD39_03545, CJD39_09585.
(3) D-Mannose 1-phosphate <=> GDP-mannose. GTP + D-Mannose 1-phosphate <=> Diphosphate + GDP-mannose (R00885, EC 2.7.7.13). Catalysed by mannose-1-phosphate guanylyltransferase: CJD39_07360.

## UDP-Gal biosynthesis, Gal => UDP-Gal (module M00554, complete in this genome)
(1) alpha-D-Galactose => alpha-D-Galactose 1-phosphate. ATP + alpha-D-Galactose <=> ADP + alpha-D-Galactose 1-phosphate (R01092, EC 2.7.1.6). Catalysed by galactokinase: CJD39_00425.
(2) alpha-D-Galactose 1-phosphate <=> UDP-alpha-D-galactose. UDP-glucose + alpha-D-Galactose 1-phosphate <=> D-Glucose 1-phosphate + UDP-alpha-D-galactose (R00955, EC 2.7.7.12). Catalysed by UDPglucose--hexose-1-phosphate uridylyltransferase: CJD39_00420.

## Further reactions
- 1,6-Anhydro-N-acetyl-beta-muramate => N-Acetylmuramic acid 6-phosphate. ATP + 1,6-Anhydro-N-acetyl-beta-muramate + H2O <=> ADP + N-Acetylmuramic acid 6-phosphate (R12755, EC 2.7.1.170). Catalysed by anhydro-N-acetylmuramic acid kinase: CJD39_04175.
- D-Glucose 1-phosphate <=> UDP-glucose. UTP + D-Glucose 1-phosphate <=> Diphosphate + UDP-glucose (R00289, EC 2.7.7.9). Catalysed by UTP--glucose-1-phosphate uridylyltransferase: galU (CJD39_03540).
- UDP-glucose => UDP-glucuronate. UDP-glucose + H2O + 2 NAD+ <=> UDP-glucuronate + 2 NADH + 2 H+ (R00286, EC 1.1.1.22). Catalysed by UDPglucose 6-dehydrogenase: CJD39_07355.
- N-Acetyl-D-glucosamine => N-Acetyl-D-glucosamine 6-phosphate. ATP + N-Acetyl-D-glucosamine <=> ADP + N-Acetyl-D-glucosamine 6-phosphate (R01201, EC 2.7.1.59). Catalysed by N-acetylglucosamine kinase: CJD39_01640.
- UDP-glucose <=> UDP-alpha-D-galactose (R00291, EC 5.1.3.2). Catalysed by UDP-glucose 4-epimerase: galE (CJD39_00340).
- D-Glucosamine 6-phosphate => D-Fructose 6-phosphate. D-Glucosamine 6-phosphate + H2O <=> D-Fructose 6-phosphate + Ammonia (R00765, EC 3.5.99.6). Catalysed by glucosamine-6-phosphate deaminase: CJD39_10240.
- UDP-N-acetyl-alpha-D-glucosamine <=> UDP-N-acetyl-D-mannosamine (R00420, EC 5.1.3.14). Catalysed by UDP-N-acetylglucosamine 2-epimerase (non-hydrolysing): CJD39_02015.
- N-Acetyl-D-mannosamine => N-Acetyl-D-mannosamine 6-phosphate. ATP + N-Acetyl-D-mannosamine <=> ADP + N-Acetyl-D-mannosamine 6-phosphate (R02705, EC 2.7.1.60). Catalysed by N-acylmannosamine kinase: CJD39_07620.
- N-Acetyl-D-mannosamine 6-phosphate <=> N-Acetyl-D-glucosamine 6-phosphate. N-Acetyl-D-glucosamine 6-phosphate <=> N-Acetyl-D-mannosamine 6-phosphate (R02087, EC 5.1.3.9). Catalysed by N-acylglucosamine-6-phosphate 2-epimerase: CJD39_07625.
- N-Acetyl-D-glucosamine 6-phosphate => D-Glucosamine 6-phosphate. N-Acetyl-D-glucosamine 6-phosphate + H2O <=> D-Glucosamine 6-phosphate + Acetate (R02059, EC 3.5.1.25). Catalysed by N-acetylglucosamine-6-phosphate deacetylase: CJD39_10245.
- Chitobiose => N-Acetyl-D-glucosamine. Chitobiose + H2O <=> 2 N-Acetyl-D-glucosamine (R00022, EC 3.2.1.52). Catalysed by beta-N-acetylhexosaminidase: CJD39_05675.
- N-Acetylmuramic acid 6-phosphate <=> N-Acetyl-D-glucosamine 6-phosphate. (R)-Lactate + N-Acetyl-D-glucosamine 6-phosphate <=> N-Acetylmuramic acid 6-phosphate + H2O (R08555, EC 4.2.1.126). Catalysed by N-acetylmuramic acid 6-phosphate etherase: murQ (CJD39_04170).
- alpha-D-Glucose 6-phosphate <=> beta-D-Fructose 6-phosphate (R02740, EC 5.3.1.9). Catalysed by glucose-6-phosphate isomerase: CJD39_06980.
- alpha-D-Glucose 6-phosphate <=> D-Fructose 6-phosphate (R13199, EC 5.3.1.9). Catalysed by glucose-6-phosphate isomerase: CJD39_06980.
- D-Glucose 1-phosphate <=> ADP-glucose. ATP + D-Glucose 1-phosphate <=> Diphosphate + ADP-glucose (R00948, EC 2.7.7.27). Catalysed by glucose-1-phosphate adenylyltransferase: glgC (CJD39_03220).
- D-Glucose 1-phosphate => dTDP-glucose. dTTP + D-Glucose 1-phosphate <=> Diphosphate + dTDP-glucose (R02328, EC 2.7.7.24). Catalysed by glucose-1-phosphate thymidylyltransferase: rfbA (CJD39_11230).
- D-Mannose => D-Mannose 6-phosphate. Protein N(pi)-phospho-L-histidine + D-Mannose <=> Protein histidine + D-Mannose 6-phosphate (R02630, EC 2.7.1.191). Catalysed by mannose PTS system EIIA component: CJD39_02510; mannose PTS system EIIAB component: CJD39_07865.
- D-Fructose => D-Fructose 6-phosphate. ATP + D-Fructose <=> ADP + D-Fructose 6-phosphate (R00760, EC 2.7.1.4). Catalysed by fructokinase: CJD39_11375.
- D-Glucose => alpha-D-Glucose 6-phosphate. Protein N(pi)-phospho-L-histidine + D-Glucose <=> Protein histidine + alpha-D-Glucose 6-phosphate (R02738, EC 2.7.1.199). Catalysed by glucose PTS system EIICB or EIICBA component: CJD39_09190.

## Modules complete in this genome
- UDP-Gal biosynthesis, Gal => UDP-Gal (M00554)
- UDP-GlcNAc biosynthesis, prokaryotes, Fru-6P => UDP-GlcNAc (M00909)
- UDP-MurNAc biosynthesis, Fru-6P => UDP-MurNAc (M00995)
- GDP-Man biosynthesis, Fru-6P => GDP-Man (M01000)
